MapMan bin: Coenzyme metabolism > iron-sulfur cluster assembly machinery > mitochondrial ISC system > transfer phase
Species: Oropetium thomaeum
Database: MapMan bin assignment (PLAZA 5.0)
Identifier: 7.11.2.2
Parent bin: Coenzyme metabolism > iron-sulfur cluster assembly machinery > mitochondrial ISC system
Child terms with annotated genes: Coenzyme metabolism > iron-sulfur cluster assembly machinery > mitochondrial ISC system > transfer phase > scaffold protein (ISC-A) (1); Coenzyme metabolism > iron-sulfur cluster assembly machinery > mitochondrial ISC system > transfer phase > scaffold protein (NFU4/5) (1); Coenzyme metabolism > iron-sulfur cluster assembly machinery > mitochondrial ISC system > transfer phase > assembly factor (INDL) (1); Coenzyme metabolism > iron-sulfur cluster assembly machinery > mitochondrial ISC system > transfer phase > assembly factor (IBA57) (1); Coenzyme metabolism > iron-sulfur cluster assembly machinery > mitochondrial ISC system > transfer phase > chaperone (HSCA) (3); Coenzyme metabolism > iron-sulfur cluster assembly machinery > mitochondrial ISC system > transfer phase > chaperone (HSCB) (1)

Coenzyme metabolism > iron-sulfur cluster assembly machinery > mitochondrial ISC system > transfer phase > scaffold protein (ISC-A) (1):
Ot_Chr3_g06865

Coenzyme metabolism > iron-sulfur cluster assembly machinery > mitochondrial ISC system > transfer phase > scaffold protein (NFU4/5) (1):
Ot_Chr5_g02992

Coenzyme metabolism > iron-sulfur cluster assembly machinery > mitochondrial ISC system > transfer phase > assembly factor (INDL) (1):
Ot_Chr4_g08431

Coenzyme metabolism > iron-sulfur cluster assembly machinery > mitochondrial ISC system > transfer phase > assembly factor (IBA57) (1):
Ot_Chr10_g17019

Coenzyme metabolism > iron-sulfur cluster assembly machinery > mitochondrial ISC system > transfer phase > chaperone (HSCA) (3):
Ot_Chr1_gn31093, Ot_Chr2_gn32978, Ot_Chr2_gn33048

Coenzyme metabolism > iron-sulfur cluster assembly machinery > mitochondrial ISC system > transfer phase > chaperone (HSCB) (1):
Ot_Chr10_gn30175
